Styrene degradation - Pseudohongiella spirulinae
KEGG pathway pspi00643
Organism: Pseudohongiella spirulinae (Prokaryotes > Bacteria > other Gammaproteobacteria > Pseudohongiella)
Genes are placed on KEGG's reference pathway by orthology. The organism may not use every step.
Class: Metabolism > Xenobiotics biodegradation and metabolism

Reactions:
- Homogentisate => 4-Maleylacetoacetate. Homogentisate + Oxygen <=> 4-Maleylacetoacetate (R02519, EC 1.13.11.5). Catalysed by homogentisate 1,2-dioxygenase: PS2015_2766.
- 4-Fumarylacetoacetate => Fumarate + Acetoacetate. Acetoacetate + Fumarate <=> 4-Fumarylacetoacetate + H2O (R01364, EC 3.7.1.2). Catalysed by fumarylacetoacetase: PS2015_2765.
- Acrylamide => Acrylic acid. Acrylic acid + Ammonia <=> Acrylamide + H2O (R05551, EC 3.5.1.4). Catalysed by amidase: PS2015_1068, PS2015_1355, PS2015_2531, PS2015_2592.
- 2-Phenylacetamide => Phenylacetic acid. 2-Phenylacetamide + H2O <=> Phenylacetic acid + Ammonia (R02540, EC 3.5.1.4). Catalysed by amidase: PS2015_1068, PS2015_1355, PS2015_2531, PS2015_2592.
